Pathway: Chlorocyclohexane and chlorobenzene degradation - Caldilinea aerophila
KEGG pathway cap00361
Organism: Caldilinea aerophila (Prokaryotes > Bacteria > Chloroflexota > Caldilinea)
The steps and any description are KEGG's general ones. This genome's genes are matched to them by orthology.
Class: Metabolism > Xenobiotics biodegradation and metabolism

Reactions
- 2,5-Dichloro-carboxymethylenebut-2-en-4-olide => 2,5-Dichloro-4-oxohex-2-enedioate. 2,5-Dichloro-carboxymethylenebut-2-en-4-olide + H2O <=> 2,5-Dichloro-4-oxohex-2-enedioate (R06835, EC 3.1.1.45). Catalysed by carboxymethylenebutenolidase: CLDAP_13410.
- cis-2-Chloro-4-carboxymethylenebut-2-en-1,4-olide => 2-Chloromaleylacetate. cis-2-Chloro-4-carboxymethylenebut-2-en-1,4-olide + H2O <=> 2-Chloromaleylacetate (R05511, EC 3.1.1.45). Catalysed by carboxymethylenebutenolidase: CLDAP_13410.
- trans-4-Carboxymethylenebut-2-en-4-olide => 2-Maleylacetate. trans-4-Carboxymethylenebut-2-en-4-olide + H2O <=> 2-Maleylacetate (R06838, EC 3.1.1.45). Catalysed by carboxymethylenebutenolidase: CLDAP_13410.
- cis-4-Carboxymethylenebut-2-en-4-olide => 2-Maleylacetate. cis-4-Carboxymethylenebut-2-en-4-olide + H2O <=> 2-Maleylacetate (R03893, EC 3.1.1.45). Catalysed by carboxymethylenebutenolidase: CLDAP_13410.
- Protoanemonin => cis-Acetylacrylate. Protoanemonin + H2O <=> cis-Acetylacrylate (R05510, EC 3.1.1.45). Catalysed by carboxymethylenebutenolidase: CLDAP_13410.
- 4-Chlorocatechol => 5-Chloro-2-hydroxymuconic semialdehyde. 4-Chlorocatechol + Oxygen <=> 5-Chloro-2-hydroxymuconic semialdehyde (R05406, EC 1.13.11.2). Catalysed by catechol 2,3-dioxygenase: CLDAP_17340.
- 2,3,5-Trichlorodienelactone => 2,3,5-Trichloromaleylacetate. 2,3,5-Trichlorodienelactone + H2O <=> 2,3,5-Trichloromaleylacetate (R09136, EC 3.1.1.45). Catalysed by carboxymethylenebutenolidase: CLDAP_13410.
